(R)-mevalonate degradation in Flavobacterium cyanobacteriorum

Class: Metabolic intermediate metabolism. Proteins placed by automatic annotation (unreviewed entries).

Sub-pathway: (S)-3-hydroxy-3-methylglutaryl-CoA from (R)-mevalonate
Step 1 of 1: hydroxymethylglutaryl-CoA reductase (EC 1.1.1.88). Genes: CHU92_11985 (A0A255Z0B5)
  (R)-mevalonate + 2 NAD(+) + CoA = (3S)-3-hydroxy-3-methylglutaryl-CoA + 2 NADH + 2 H(+) [RHEA:14833]
